One subsystem of AGORA2 Clostridium cellobioparum DSM 1351, a genome-scale metabolic model of Clostridium cellobioparum DSM 1351, version 2.01: 18 reactions and 5 genes.

1. Hydrolysis of L-alanyl-L-aspartate, EC 3.4.11.23
   L-alanyl-L-aspartate + H2O ⇌ L-alanine + L-aspartate  (cytosol)
   Genes: (g.240320.CDS.836 or g.240320.CDS.4875 or g.240320.CDS.3405) or g.240320.CDS.1439 or g.240320.CDS.3842

2. Hydrolysis of L-alanyl-L-glutamine, EC 3.4.11.23
   L-alanyl-L-glutamine + H2O ⇌ L-alanine + L-glutamine  (cytosol)
   Genes: (g.240320.CDS.4875 or g.240320.CDS.3405 or g.240320.CDS.836) or g.240320.CDS.1439 or g.240320.CDS.3842

3. Hydrolysis of L-alanyl-L-glutamate, EC 3.4.11.23
   L-alanyl-L-glutamate + H2O ⇌ L-alanine + L-glutamate  (cytosol)
   Genes: (g.240320.CDS.836 or g.240320.CDS.4875 or g.240320.CDS.3405) or g.240320.CDS.1439 or g.240320.CDS.3842

4. Hydrolysis of L-alanylglycine, EC 3.4.11.23
   L-alanylglycine + H2O ⇌ L-alanine + Glycine  (cytosol)
   Genes: (g.240320.CDS.836 or g.240320.CDS.4875 or g.240320.CDS.3405) or g.240320.CDS.1439 or g.240320.CDS.3842

5. Hydrolysis of L-alanyl-L-histidine, EC 3.4.11.23
   L-alanyl-L-histidine + H2O ⇌ L-alanine + L-histidine  (cytosol)
   Genes: (g.240320.CDS.836 or g.240320.CDS.3405 or g.240320.CDS.4875) or g.240320.CDS.1439 or g.240320.CDS.3842

6. Hydrolysis of L-alanyl-L-leucine, EC 3.4.11.23
   L-alanyl-L-leucine + H2O ⇌ L-alanine + L-leucine  (cytosol)
   Genes: (g.240320.CDS.3405 or g.240320.CDS.4875 or g.240320.CDS.836) or g.240320.CDS.1439 or g.240320.CDS.3842

7. Hydrolysis of L-alanyl-L-threonine, EC 3.4.11.23
   L-alanyl-L-threonine + H2O ⇌ L-alanine + L-threonine  (cytosol)
   Genes: (g.240320.CDS.4875 or g.240320.CDS.3405 or g.240320.CDS.836) or g.240320.CDS.1439 or g.240320.CDS.3842

8. Hydrolysis of L-methionyl-L-alanine, EC 3.4.11.23
   H2O + L-methionyl-L-alanine ⇌ L-alanine + L-methionine  (cytosol)
   Genes: (g.240320.CDS.836 or g.240320.CDS.3405 or g.240320.CDS.4875) or g.240320.CDS.1439 or g.240320.CDS.3842

9. Hydrolysis of Glycyl-L-methionine, EC 3.4.11.23
   Glycyl-L-methionine + H2O ⇌ Glycine + L-methionine  (cytosol)
   Genes: (g.240320.CDS.836 or g.240320.CDS.4875 or g.240320.CDS.3405) or g.240320.CDS.1439 or g.240320.CDS.3842

10. Hydrolysis of Glycyl-L-asparagine, EC 3.4.11.23
   Glycyl-L-asparagine + H2O ⇌ L-asparagine + Glycine  (cytosol)
   Genes: (g.240320.CDS.836 or g.240320.CDS.3405 or g.240320.CDS.4875) or g.240320.CDS.1439 or g.240320.CDS.3842

11. Hydrolysis of Glycyl-L-aspartate, EC 3.4.11.23
   Glycyl-L-aspartate + H2O ⇌ L-aspartate + Glycine  (cytosol)
   Genes: (g.240320.CDS.836 or g.240320.CDS.3405 or g.240320.CDS.4875) or g.240320.CDS.1439 or g.240320.CDS.3842

12. Hydrolysis of Glycyl-L-glutamine, EC 3.4.11.23
   Glycyl-L-glutamine + H2O ⇌ L-glutamine + Glycine  (cytosol)
   Genes: (g.240320.CDS.836 or g.240320.CDS.3405 or g.240320.CDS.4875) or g.240320.CDS.1439 or g.240320.CDS.3842

13. Hydrolysis of Glycyl-L-glutamate, EC 3.4.11.23
   Glycyl-L-glutamate + H2O ⇌ L-glutamate + Glycine  (cytosol)
   Genes: (g.240320.CDS.4875 or g.240320.CDS.3405 or g.240320.CDS.836) or g.240320.CDS.1439 or g.240320.CDS.3842

14. Hydrolysis of Glycylleucine, EC 3.4.11.2
   Glycylleucine + H2O ⇌ Glycine + L-leucine  (cytosol)
   Genes: (g.240320.CDS.3405 or g.240320.CDS.4875 or g.240320.CDS.836) or g.240320.CDS.1439 or g.240320.CDS.3842

15. Hydrolysis of Glycylphenylalanine, EC 3.4.11.2
   Glycylphenylalanine + H2O ⇌ Glycine + L-phenylalanine  (cytosol)
   Genes: (g.240320.CDS.836 or g.240320.CDS.4875 or g.240320.CDS.3405) or g.240320.CDS.1439 or g.240320.CDS.3842

16. Hydrolysis of Prolylglycine, EC 3.4.13.18
   Glycylproline + H2O ⇌ Glycine + L-proline  (cytosol)
   Genes: (g.240320.CDS.4875 or g.240320.CDS.3405 or g.240320.CDS.836) or g.240320.CDS.1439 or g.240320.CDS.3842

17. Hydrolysis of Glycyl-L-tyrosine, EC 3.4.11.23
   Glycyl-L-tyrosine + H2O ⇌ Glycine + L-tyrosine  (cytosol)
   Genes: (g.240320.CDS.4875 or g.240320.CDS.3405 or g.240320.CDS.836) or g.240320.CDS.1439 or g.240320.CDS.3842

18. Gly-Cys aminopeptidase
   Gly-Cys + H2O → L-cysteine + Glycine  (cytosol)
   Genes: (g.240320.CDS.836 or g.240320.CDS.3405 or g.240320.CDS.4875) or g.240320.CDS.1439 or g.240320.CDS.3842

Genes: g.240320.CDS.836, g.240320.CDS.4875, g.240320.CDS.3405, g.240320.CDS.1439, g.240320.CDS.3842

Subsystem: Peptide metabolism